Acetyl-CoA biosynthesis in Ethanoligenens harbinense YUAN-3

Class: Metabolic intermediate biosynthesis. Proteins placed by automatic annotation (unreviewed entries).

Sub-pathway: acetyl-CoA from acetate
Step 1 of 2: acetate kinase (EC 2.7.2.1). Genes: ackA (Ethha_2004, E6U350)
  acetate + ATP = acetyl phosphate + ADP [RHEA:11352]
